A KEGG organism pathway
Organism: Abyssibius alkaniclasticus (Prokaryotes > Bacteria > Alphaproteobacteria > Abyssibius)
Derived from the reference map by orthology, which does not show that the pathway is active here.
Only part of this genome's gene assignments is listed here.

[Reaction sequence 1 (genes listed for only part of it)]
Step 1: Pantothenate => D-4'-Phosphopantothenate. Reaction R03018.
Step 2: D-4'-Phosphopantothenate => (R)-4'-Phosphopantothenoyl-L-cysteine. CTP + D-4'-Phosphopantothenate + L-Cysteine <=> CMP + Diphosphate + (R)-4'-Phosphopantothenoyl-L-cysteine (R04231, EC 6.3.2.5). Catalysed by phosphopantothenoylcysteine decarboxylase / phosphopantothenate---cysteine ligase: coaBC (LGT41_0004865).
Step 3: (R)-4'-Phosphopantothenoyl-L-cysteine => Pantetheine 4'-phosphate. (R)-4'-Phosphopantothenoyl-L-cysteine <=> Pantetheine 4'-phosphate + CO2 (R03269, EC 4.1.1.36). Catalysed by phosphopantothenoylcysteine decarboxylase / phosphopantothenate---cysteine ligase: coaBC.
Step 4: Pantetheine 4'-phosphate <=> Dephospho-CoA. ATP + Pantetheine 4'-phosphate <=> Diphosphate + Dephospho-CoA (R03035, EC 2.7.7.3). Catalysed by pantetheine-phosphate adenylyltransferase: coaD (LGT41_0012200).
Step 5: Dephospho-CoA => CoA. ATP + Dephospho-CoA <=> ADP + CoA (R00130, EC 2.7.1.24). Catalysed by dephospho-CoA kinase: coaE (LGT41_0004075).

[Reaction sequence 2]
Step 1: Uracil <=> 5,6-Dihydrouracil. 5,6-Dihydrouracil + NAD+ <=> Uracil + NADH + H+ (R00977, EC 1.3.1.1). Catalysed by dihydropyrimidine dehydrogenase (NAD+) subunit PreT: LGT41_0011145; dihydropyrimidine dehydrogenase (NAD+) subunit PreA: preA (LGT41_0011160).
Step 2: 5,6-Dihydrouracil => 3-Ureidopropionate. 5,6-Dihydrouracil + H2O <=> 3-Ureidopropionate (R02269, EC 3.5.2.2). Catalysed by dihydropyrimidinase: hydA (LGT41_0011110).
Step 3: 3-Ureidopropionate => beta-Alanine. 3-Ureidopropionate + H2O <=> beta-Alanine + CO2 + Ammonia (R00905, EC 3.5.1.6). Catalysed by beta-ureidopropionase / N-carbamoyl-L-amino-acid hydrolase: LGT41_0011100.
Step 4: New starting compound: Thymine => (R)-5,6-Dihydrothymine. (R)-5,6-Dihydrothymine + NAD+ <=> Thymine + NADH + H+ (R11026, EC 1.3.1.1). Catalysed by dihydropyrimidine dehydrogenase (NAD+) subunit PreT: LGT41_0011145; dihydropyrimidine dehydrogenase (NAD+) subunit PreA: preA.
Step 5: (R)-5,6-Dihydrothymine => (R)-3-Ureidoisobutyrate. (R)-5,6-Dihydrothymine + H2O <=> (R)-3-Ureidoisobutyrate (R03055, EC 3.5.2.2). Catalysed by dihydropyrimidinase: hydA.
Step 6: (R)-3-Ureidoisobutyrate => (R)-3-Amino-2-methylpropanoate. (R)-3-Ureidoisobutyrate + H2O <=> (R)-3-Amino-2-methylpropanoate + CO2 + Ammonia (R04666, EC 3.5.1.6). Catalysed by beta-ureidopropionase / N-carbamoyl-L-amino-acid hydrolase: LGT41_0011100.

[Further reactions]
  3-Aminopropanal => beta-Alanine. 3-Aminopropanal + NAD+ + H2O <=> beta-Alanine + NADH + H+ (R00904, EC 1.2.1.3). Catalysed by aldehyde dehydrogenase (NAD+): LGT41_0007285, LGT41_0008305, LGT41_0008325, LGT41_0014315.
  Pantetheine 4'-phosphate <=> Dephospho-CoA. Dephospho-CoA + H2O <=> Pantetheine 4'-phosphate + AMP (R03036, EC 3.6.1.9). Catalysed by nucleoside triphosphate diphosphatase: mazG (LGT41_0013460).
  CoA + Apo-[acyl-carrier protein] => Acyl-carrier protein + Adenosine 3',5'-bisphosphate. CoA + Apo-[acyl-carrier protein] <=> Adenosine 3',5'-bisphosphate + Acyl-carrier protein (R01625, EC 2.7.8.7). Catalysed by holo-[acyl-carrier protein] synthase: acpS (LGT41_0000525).
  Pyruvate => (S)-2-Acetolactate. (S)-2-Acetolactate + CO2 <=> 2 Pyruvate (R00226, EC 2.2.1.6). Catalysed by acetolactate synthase I/III small subunit: ilvN (LGT41_0013950).
  (S)-2-Acetolactate => (R)-2,3-Dihydroxy-3-methylbutanoate. (R)-2,3-Dihydroxy-3-methylbutanoate + NADP+ <=> (S)-2-Acetolactate + NADPH + H+ (R04439, EC 1.1.1.86). Catalysed by ketol-acid reductoisomerase: ilvC (LGT41_0013980).
  (R)-2,3-Dihydroxy-3-methylbutanoate => 3-Methyl-2-oxobutanoic acid. (R)-2,3-Dihydroxy-3-methylbutanoate <=> 3-Methyl-2-oxobutanoic acid + H2O (R04441, EC 4.2.1.9). Catalysed by dihydroxy-acid dehydratase: ilvD (LGT41_0004460).

Name of this pathway: Pantothenate and CoA biosynthesis - Abyssibius alkaniclasticus
KEGG pathway aalk00770
Class: Metabolism > Metabolism of cofactors and vitamins

[Modules complete in this genome]
  Valine/isoleucine biosynthesis, pyruvate => valine / 2-oxobutanoate => isoleucine (M00019)
  Pyrimidine degradation, uracil => beta-alanine, thymine => 3-aminoisobutanoate (M00046)
  Coenzyme A biosynthesis, pantothenate => CoA (M00120)
